Organism: Homo sapiens

Components:
- DEGS1 (Sphingolipid delta(4)-desaturase DES1, UniProt O15121)
- NPLOC4 (Nuclear protein localization protein 4 homolog, UniProt Q8TAT6)
- UFD1 (Ubiquitin recognition factor in ER-associated degradation protein 1, UniProt Q92890)

hu.MAP: huMAP3_03191.1
Evidence: machine learning method evidence used in automatic assertion (ECO:0008004)

Complex: Predicted complex DEGS1-NPLOC4-UFD1
Complex Portal accession: CPX-19654